L-histidine biosynthesis in Pseudomonas caspiana

Class: Amino-acid biosynthesis. Proteins placed by automatic annotation (unreviewed entries).

Sub-pathway: L-histidine from 5-phospho-alpha-D-ribose 1-diphosphate
Step 1 of 9: ATP phosphoribosyltransferase (EC 2.4.2.17). Genes: hisG (AUC60_04430, A0A1Y3P9S2)
  1-(5-phospho-beta-D-ribosyl)-ATP + diphosphate = 5-phospho-alpha-D-ribose 1-diphosphate + ATP [RHEA:18473]
Step 2 of 9: phosphoribosyl-ATP diphosphatase (EC 3.6.1.31). Genes: hisE (AUC60_26145, A0A1Y3NWK5)
  1-(5-phospho-beta-D-ribosyl)-ATP + H2O = 1-(5-phospho-beta-D-ribosyl)-5'-AMP + diphosphate + H(+) [RHEA:22828]
Step 3 of 9: phosphoribosyl-AMP cyclohydrolase (EC 3.5.4.19); phosphoribosyl-ATP diphosphatase (EC 3.6.1.31). Genes: hisI (AUC60_26140, A0A1Y3NXH5)
  1-(5-phospho-beta-D-ribosyl)-5'-AMP + H2O = 1-(5-phospho-beta-D-ribosyl)-5-[(5-phospho-beta-D-ribosylamino)methylideneamino]imidazole-4-carboxamide [RHEA:20049]
  1-(5-phospho-beta-D-ribosyl)-ATP + H2O = 1-(5-phospho-beta-D-ribosyl)-5'-AMP + diphosphate + H(+) [RHEA:22828]
Step 4 of 9: 1-(5-phosphoribosyl)-5-[(5-phosphoribosylamino)methylideneamino]imidazole-4-carboxamide isomerase (EC 5.3.1.16). Genes: hisA (AUC60_08645, A0A1Y3PBW4)
  1-(5-phospho-beta-D-ribosyl)-5-[(5-phospho-beta-D-ribosylamino)methylideneamino]imidazole-4-carboxamide = 5-[(5-phospho-1-deoxy-D-ribulos-1-ylimino)methylamino]-1-(5-phospho-beta-D-ribosyl)imidazole-4-carboxamide [RHEA:15469]
Step 5 of 9: imidazole glycerol-phosphate synthase (EC 4.3.2.10). Genes: hisF (AUC60_08650, A0A1Y3P370)
  5-[(5-phospho-1-deoxy-D-ribulos-1-ylimino)methylamino]-1-(5-phospho-beta-D-ribosyl)imidazole-4-carboxamide + L-glutamine = D-erythro-1-(imidazol-4-yl)glycerol 3-phosphate + 5-amino-1-(5-phospho-beta-D-ribosyl)imidazole-4-carboxamide + L-glutamate + H(+) [RHEA:24793]
Step 5 of 9: imidazole glycerol-phosphate synthase (EC 4.3.2.10); glutaminase (EC 3.5.1.2). Genes: hisH (AUC60_08635, A0A1Y3P6F9)
  5-[(5-phospho-1-deoxy-D-ribulos-1-ylimino)methylamino]-1-(5-phospho-beta-D-ribosyl)imidazole-4-carboxamide + L-glutamine = D-erythro-1-(imidazol-4-yl)glycerol 3-phosphate + 5-amino-1-(5-phospho-beta-D-ribosyl)imidazole-4-carboxamide + L-glutamate + H(+) [RHEA:24793]
  L-glutamine + H2O = L-glutamate + NH4(+) [RHEA:15889]
Step 6 of 9: imidazoleglycerol-phosphate dehydratase (EC 4.2.1.19). Genes: hisB (AUC60_08630, A0A1Y3P6Z6)
  D-erythro-1-(imidazol-4-yl)glycerol 3-phosphate = 3-(imidazol-4-yl)-2-oxopropyl phosphate + H2O [RHEA:11040]
Step 7 of 9: histidinol-phosphate transaminase (EC 2.6.1.9). Genes: hisC (AUC60_18395, A0A1Y3P690), hisC (AUC60_04420, A0A1Y3P6J8)
  L-histidinol phosphate + 2-oxoglutarate = 3-(imidazol-4-yl)-2-oxopropyl phosphate + L-glutamate [RHEA:23744]
Step 9 of 9: histidinol dehydrogenase (EC 1.1.1.23). Genes: hisD (AUC60_04425, A0A1Y3PA72)
  L-histidinol + 2 NAD(+) + H2O = L-histidine + 2 NADH + 3 H(+) [RHEA:20641]

Not placed at a step:
Other members. Genes: hisZ (AUC60_16745, A0A1Y3NYV5)
